MapMan bin: Cell cycle organisation > mitosis and meiosis > meiotic recombination > meiotic crossover > FANCM-MHF DNA remodeling complex > component MHF1
Species: Ananas comosus
Database: MapMan bin assignment (PLAZA 5.0)
Identifier: 13.3.5.5.4.2
Parent bin: Cell cycle organisation > mitosis and meiosis > meiotic recombination > meiotic crossover > FANCM-MHF DNA remodeling complex

Genes assigned to this bin (1):
- Aco016239
